Organism: Rhodocytophaga rosea. Proteins placed by automatic annotation (unreviewed entries).

Sub-pathway: L-lysine from L-alpha-aminoadipate (fungal route)
Step 3 of 3: saccharopine dehydrogenase (NAD(+), L-lysine-forming) (EC 1.5.1.7). Genes: GXP67_12795 (A0A6C0GHS5)
  L-saccharopine + NAD(+) + H2O = L-lysine + 2-oxoglutarate + NADH + H(+) [RHEA:12440]

Pathway: L-lysine biosynthesis via AAA pathway (amino-acid biosynthesis) in Rhodocytophaga rosea.
